Organism: Cryobacterium glaciale. Proteins placed by automatic annotation (unreviewed entries).

Sub-pathway: L-isoleucine from 2-oxobutanoate
Step 1 of 4: acetolactate synthase (EC 2.2.1.6). Genes: E3O06_16035 (A0A4R8URE6), ilvN (E3O06_16040, A0A4R8US43)
  2 pyruvate + H(+) = (2S)-2-acetolactate + CO2 [RHEA:25249]
Step 2 of 4: ketol-acid reductoisomerase (NADP(+)) (EC 1.1.1.86); ketol-acid reductoisomerase [NAD(P)(+)] (EC 1.1.1.383). Genes: ilvC (E3O06_16045, A0A4V3I7K7)
  (2R)-2,3-dihydroxy-3-methylbutanoate + NADP(+) = (2S)-2-acetolactate + NADPH + H(+) [RHEA:22068]
  (2R,3R)-2,3-dihydroxy-3-methylpentanoate + NADP(+) = (S)-2-ethyl-2-hydroxy-3-oxobutanoate + NADPH + H(+) [RHEA:13493]
Step 3 of 4: dihydroxy-acid dehydratase (EC 4.2.1.9). Genes: ilvD (E3O06_16030, A0A4R8URV7)
  (2R)-2,3-dihydroxy-3-methylbutanoate = 3-methyl-2-oxobutanoate + H2O [RHEA:24809]
  (2R,3R)-2,3-dihydroxy-3-methylpentanoate = (S)-3-methyl-2-oxopentanoate + H2O [RHEA:27694]
Step 4 of 4: branched-chain-amino-acid transaminase (EC 2.6.1.42). Genes: E3O06_16100 (A0A4V3I7L0)
  L-leucine + 2-oxoglutarate = 4-methyl-2-oxopentanoate + L-glutamate [RHEA:18321]
  L-valine + 2-oxoglutarate = 3-methyl-2-oxobutanoate + L-glutamate [RHEA:24813]
  L-isoleucine + 2-oxoglutarate = (S)-3-methyl-2-oxopentanoate + L-glutamate [RHEA:24801]

Pathway: L-isoleucine biosynthesis (amino-acid biosynthesis) in Cryobacterium glaciale.
